UDP-N-acetyl-alpha-D-glucosamine biosynthesis in Burkholderia mayonis

Class: Nucleotide-sugar biosynthesis. Proteins placed by automatic annotation (unreviewed entries).

Sub-pathway: UDP-N-acetyl-alpha-D-glucosamine from N-acetyl-alpha-D-glucosamine 1-phosphate
Step 1 of 1: UDP-N-acetylglucosamine diphosphorylase (EC 2.7.7.23); glucosamine-1-phosphate N-acetyltransferase (EC 2.3.1.157). Genes: glmU (WS70_15895, A0A1B4FHH0)
  N-acetyl-alpha-D-glucosamine 1-phosphate + UTP + H(+) = UDP-N-acetyl-alpha-D-glucosamine + diphosphate [RHEA:13509]
  alpha-D-glucosamine 1-phosphate + acetyl-CoA = N-acetyl-alpha-D-glucosamine 1-phosphate + CoA + H(+) [RHEA:13725]
